Complex: Predicted complex DHX37-UTP14A
Organism: Homo sapiens
Complex Portal accession: CPX-10794

Components:
- DHX37 (Probable ATP-dependent RNA helicase DHX37, UniProt Q8IY37)
- UTP14A (U3 small nucleolar RNA-associated protein 14 homolog A, UniProt Q9BVJ6)

hu.MAP: huMAP3_03535.1
Evidence: machine learning method evidence used in automatic assertion (ECO:0008004)